Organism: Arabidopsis thaliana
Source: MapMan bin assignment (PLAZA 5.0)

Genes assigned to this bin (15):
AT4G22120, AT1G10090, AT4G35870, AT1G11960, AT1G69450, AT3G21620, AT4G04340, AT4G15430, RXW8, AT4G02900, AT1G62320, AT1G32090, ERD4, HYP1, AT3G54510

MapMan bin: Solute transport > channels > calcium-permeable channel (OSCA)
Identifier: 24.3.7
Parent bin: Solute transport > channels
